Organism: Legionella micdadei ATCC 33218, genome GCF_000953635.1 (Gammaproteobacteria); 2 of 6 orthologous groups of one pathway present.

- ChiX, Type X secretion system peptidoglycan hydrolase component ChiX (COG6078): LMI_RS12130 (WP_161939849.1, 190 aa)
- ZliS, Type X secretion system component, combines lysozyme-like N-acetylmuramidase GH108 and peptidoglycan hydrolase domains (COG3926): LMI_RS14900 (WP_052679492.1, 176 aa)
Not found in this genome: ChiW (COG6077), ChiY (COG6079), ChiZ (COG6080), LydA (COG6081)

Pathway or system: Type X secretion system.
